Pathway: Inositol phosphate metabolism - Erysipelothrix sp. HDW6C
KEGG pathway erd00562
Organism: Erysipelothrix sp. HDW6C (Prokaryotes > Bacteria > other Bacillota > Erysipelothrix)
Derived from the reference map by orthology, which does not show that the pathway is active here.
Class: Metabolism > Carbohydrate metabolism

[Reactions]
  1D-myo-Inositol 3-phosphate => myo-Inositol. 1D-myo-Inositol 3-phosphate + H2O <=> myo-Inositol + Orthophosphate (R01187, EC 3.1.3.25). Catalysed by myo-inositol-1(or 4)-monophosphatase: G7062_11090, G7062_11095.
  Inositol 1-phosphate => myo-Inositol. Inositol 1-phosphate + H2O <=> myo-Inositol + Orthophosphate (R01185, EC 3.1.3.25). Catalysed by myo-inositol-1(or 4)-monophosphatase: G7062_11090, G7062_11095.
  5-Deoxy-D-glucuronate <=> 2-Deoxy-5-keto-D-gluconic acid (R08503, EC 5.3.1.30). Catalysed by 5-deoxy-glucuronate isomerase: iolB (G7062_02760).
  3-Oxopropanoate => Acetyl-CoA. 3-Oxopropanoate + CoA + NAD+ <=> Acetyl-CoA + CO2 + NADH + H+ (R00705, EC 1.2.1.18, 1.2.1.27). Catalysed by malonate-semialdehyde dehydrogenase (acetylating) / methylmalonate-semialdehyde dehydrogenase: G7062_02720.
  3-Oxopropanoate => Acetyl-CoA. 3-Oxopropanoate + CoA + NADP+ <=> Acetyl-CoA + CO2 + NADPH + H+ (R00706, EC 1.2.1.18). Catalysed by malonate-semialdehyde dehydrogenase (acetylating) / methylmalonate-semialdehyde dehydrogenase: G7062_02720.
  Glycerone phosphate => D-Glyceraldehyde 3-phosphate. D-Glyceraldehyde 3-phosphate <=> Glycerone phosphate (R01015, EC 5.3.1.1). Catalysed by triosephosphate isomerase (TIM): G7062_04640.
  myo-Inositol 4-phosphate => myo-Inositol. myo-Inositol 4-phosphate + H2O <=> myo-Inositol + Orthophosphate (R01186, EC 3.1.3.25). Catalysed by myo-inositol-1(or 4)-monophosphatase: G7062_11090, G7062_11095.
  scyllo-Inositol <=> 2,4,6/3,5-Pentahydroxycyclohexanone. scyllo-Inositol + NADP+ <=> 2,4,6/3,5-Pentahydroxycyclohexanone + NADPH + H+ (R09954, EC 1.1.1.-). Catalysed by scyllo-inositol 2-dehydrogenase (NADP+): G7062_01600.
